MapMan bin: Vesicle trafficking > endocytic trafficking > ESCRT-mediated sorting > ESCRT-III complex > component VPS24
Species: Sequoiadendron giganteum
Database: MapMan bin assignment (PLAZA 5.0)
Identifier: 22.4.1.3.4
Parent bin: Vesicle trafficking > endocytic trafficking > ESCRT-mediated sorting > ESCRT-III complex

Genes assigned to this bin (1):
- SEGI_32844
